MapMan bin: Solute transport > porins
Species: Saccharum spontaneum
Database: MapMan bin assignment (PLAZA 5.0)
Identifier: 24.4
Parent bin: Solute transport
Child terms with annotated genes: Solute transport > porins > voltage-gated anion channel (VDAC) (22); Solute transport > porins > outer membrane porin (OEP21) (3); Solute transport > porins > outer membrane porin (OEP23) (4); Solute transport > porins > outer membrane porin (OEP24) (6); Solute transport > porins > outer membrane porin (OEP37) (5); Solute transport > porins > outer membrane porin (OEP40) (6)

Solute transport > porins > voltage-gated anion channel (VDAC) (22):
Sspon.07G0003280-2P, Sspon.02G0016020-1A, Sspon.07G0003280-2B, Sspon.02G0016020-3C, Sspon.03G0012370-2B, Sspon.01G0002170-2C, Sspon.02G0016020-4D, Sspon.01G0005630-1A, Sspon.01G0005630-3D, Sspon.03G0007740-2C, Sspon.03G0012370-3C, Sspon.02G0016020-2B, Sspon.01G0005630-2B, Sspon.03G0007740-1P, Sspon.01G0005630-1P, Sspon.07G0003280-3D, Sspon.01G0002170-1A, Sspon.07G0003280-1P, Sspon.03G0012370-1A, Sspon.07G0003280-1A, Sspon.03G0007740-1A, Sspon.01G0002170-3D

Solute transport > porins > outer membrane porin (OEP21) (3):
Sspon.04G0021410-1P, Sspon.04G0021410-1B, Sspon.04G0021410-2D

Solute transport > porins > outer membrane porin (OEP23) (4):
Sspon.04G0025910-2C, Sspon.04G0025910-1B, Sspon.04G0025910-1P, Sspon.04G0025910-3D

Solute transport > porins > outer membrane porin (OEP24) (6):
- Sspon.01G0049930-1B
- Sspon.01G0033440-1P
- Sspon.01G0033440-2P
- Sspon.01G0033440-3P
- Sspon.01G0033440-2D
- Sspon.01G0033440-1A

Solute transport > porins > outer membrane porin (OEP37) (5):
- Sspon.04G0024750-1B
- Sspon.07G0020650-1A
- Sspon.07G0020650-1P
- Sspon.07G0020650-2B
- Sspon.07G0020650-3C

Solute transport > porins > outer membrane porin (OEP40) (6):
Sspon.06G0001760-1A, Sspon.06G0001760-1P, Sspon.06G0001760-2B, Sspon.06G0001760-2P, Sspon.06G0001760-3C, Sspon.06G0001760-4D
